One subsystem of EMBL GEMs Actinokineospora spheciospongiae EG49, a genome-scale metabolic model of Actinokineospora spheciospongiae EG49: 9 reactions and 15 genes.
The model file names no subsystems; reactions are grouped by the subsystem or pathway that their identifiers have in BiGG, VMH, KEGG or MetaCyc, so a group may be only a fragment of its pathway.

1. D-serine dehydrogenase
   NADP+ + D-Serine <-> 2-Aminomalonate semialdehyde + H+ + NADPH  (cytosol)
   Genes: WP_035289675.1

2. L-serine dehydrogenase, EC 1.1.1.276
   NADP+ + L-Serine <-> 2-Aminomalonate semialdehyde + H+ + NADPH  (cytosol)
   Genes: WP_035289675.1

3. Phosphoglycerate dehydrogenase, EC 1.1.1.95
   3-Phospho-D-glycerate + NAD+ -> 3-Phosphohydroxypyruvate + H+ + NADH  (cytosol)
   Genes: WP_035277900.1

4. Phosphoserine transaminase, EC 2.6.1.52
   3-Phosphohydroxypyruvate + L-Glutamate -> 2-Oxoglutarate + O-Phospho-L-serine  (cytosol)
   Genes: WP_035288355.1

5. Phosphoserine phosphatase (L-serine), EC 3.1.3.3
   H2O + O-Phospho-L-serine -> Phosphate + L-Serine  (cytosol)
   Genes: WP_063935898.1 or WP_084175397.1

6. Glycine hydroxymethyltransferase, reversible, EC 2.1.2.1
   L-Serine + 5,6,7,8-Tetrahydrofolate <-> Glycine + H2O + 5,10-Methylenetetrahydrofolate  (cytosol)
   Genes: WP_035287405.1 or WP_035288612.1

7. Glycine C-acetyltransferase, EC 2.3.1.37
   Acetyl-CoA + Glycine <-> L-2-Amino-3-oxobutanoate + CoA  (cytosol)
   Genes: WP_035283447.1 or WP_035289879.1

8. L-serine deaminase, EC 4.3.1.19
   L-Serine -> Ammonium + Pyruvate  (cytosol)
   Genes: WP_035277867.1 or WP_035278730.1 or WP_035284925.1 or WP_035288615.1

9. L-threonine dehydrogenase, EC 1.1.1.103
   NAD+ + L-Threonine -> L-2-Amino-3-oxobutanoate + H+ + NADH  (cytosol)
   Genes: WP_035286821.1 or WP_035289877.1

Subsystem: Glycine and Serine Metabolism